Pathway: Arginine biosynthesis - Trichosurus vulpecula (common brushtail)
KEGG pathway tvp00220
Organism: Trichosurus vulpecula (common brushtail) (Eukaryotes > Animals > Mammals > other Metatheria)
Projected from a reference pathway through KEGG orthologs, so not all of it need apply to this organism.
Class: Metabolism > Amino acid metabolism

## Urea cycle (module M00029, complete in this genome)
(1) Ammonia => Carbamoyl phosphate. 2 ATP + Ammonia + CO2 + H2O <=> 2 ADP + Orthophosphate + Carbamoyl phosphate (R00149, EC 6.3.4.16). Catalysed by carbamoyl-phosphate synthase (ammonia): CPS1 (118847442).
(2) Carbamoyl phosphate + L-Ornithine => L-Citrulline. Carbamoyl phosphate + L-Ornithine <=> Orthophosphate + L-Citrulline (R01398, EC 2.1.3.3). Catalysed by ornithine carbamoyltransferase: OTC (118837445).
(3) L-Citrulline + L-Aspartate => N-(L-Arginino)succinate. ATP + L-Citrulline + L-Aspartate <=> AMP + Diphosphate + N-(L-Arginino)succinate (R01954, EC 6.3.4.5). Catalysed by argininosuccinate synthase: ASS1 (118844586).
(4) N-(L-Arginino)succinate => L-Arginine + Fumarate. N-(L-Arginino)succinate <=> Fumarate + L-Arginine (R01086, EC 4.3.2.1). Catalysed by argininosuccinate lyase: ASL (118856577).
(5) L-Arginine => L-Ornithine + Urea. L-Arginine + H2O <=> L-Ornithine + Urea (R00551, EC 3.5.3.1). Catalysed by arginase: ARG2 (118830240), 118843494, ARG1 (118856322).

## Ornithine-ammonia cycle (module M00978, partly present)
(1) Ammonia => L-Glutamine. ATP + L-Glutamate + Ammonia <=> ADP + Orthophosphate + L-Glutamine (R00253, EC 6.3.1.2). Catalysed by glutamine synthetase: 118833244, 118842683, GLUL (118848936), 118853851.
(2) L-Glutamine => Carbamoyl phosphate. 2 ATP + L-Glutamine + HCO3- + H2O <=> 2 ADP + Orthophosphate + L-Glutamate + Carbamoyl phosphate (R00575, EC 6.3.5.5). Catalysed by carbamoyl-phosphate synthase / aspartate carbamoyltransferase / dihydroorotase: CAD (118842377).
(3) Carbamoyl phosphate => L-Citrulline. Reaction R01398 (OTC), as in step 2 of module M00029.
(4) L-Citrulline => N-(L-Arginino)succinate. Reaction R01954 (ASS1), as in step 3 of module M00029.
(5) N-(L-Arginino)succinate => L-Arginine. Reaction R01086 (ASL), as in step 4 of module M00029.
(6) L-Arginine => CO2 + Ammonia. Reaction R13308. No gene is listed for this step.

## Further reactions
L-Glutamate => N-Acetyl-L-glutamate. Acetyl-CoA + L-Glutamate <=> CoA + N-Acetyl-L-glutamate (R00259, EC 2.3.1.1). Catalysed by N-acetylglutamate synthase: NAGS (118845728).
L-Glutamate <=> Ammonia. L-Glutamate + NAD+ + H2O <=> 2-Oxoglutarate + Ammonia + NADH + H+ (R00243, EC 1.4.1.3). Catalysed by glutamate dehydrogenase (NAD(P)+): GLUD1 (118828292).
L-Glutamate <=> Ammonia. L-Glutamate + NADP+ + H2O <=> 2-Oxoglutarate + Ammonia + NADPH + H+ (R00248, EC 1.4.1.3). Catalysed by glutamate dehydrogenase (NAD(P)+): GLUD1.
L-Arginine <=> L-Citrulline. 2 L-Arginine + 4 Oxygen + 3 NADPH + 3 H+ <=> 2 Nitric oxide + 2 L-Citrulline + 3 NADP+ + 4 H2O (R00557, EC 1.14.13.39). Catalysed by nitric-oxide synthase, brain: NOS1 (118833681); nitric-oxide synthase, inducible: NOS2 (118857476); nitric-oxide synthase, endothelial: NOS3 (118852152).
L-Glutamine => Ammonia. L-Glutamine + H2O <=> L-Glutamate + Ammonia (R00256, EC 3.5.1.2, 6.3.5.5). Catalysed by glutaminase: GLS (118837370), GLS2 (118850119); carbamoyl-phosphate synthase / aspartate carbamoyltransferase / dihydroorotase: CAD.
2-Oxoglutarate => L-Glutamate. L-Alanine + 2-Oxoglutarate <=> Pyruvate + L-Glutamate (R00258, EC 2.6.1.2). Catalysed by alanine transaminase: GPT2 (118841494), 118843376, GPT (118843389).
2-Oxoglutarate => L-Glutamate. L-Aspartate + 2-Oxoglutarate <=> Oxaloacetate + L-Glutamate (R00355, EC 2.6.1.1). Catalysed by aspartate aminotransferase, cytoplasmic: GOT1 (118828188), GOT1L1 (118844765); aspartate aminotransferase, mitochondrial: GOT2 (118842562), 118855390.

## Modules complete in this genome
Urea cycle (M00029)
Arginine biosynthesis, ornithine => arginine (M00844)
